phytosterol biosynthesis (plants)

Organism: Dioscorea rotundata
Source: DrotundataCyc enzyme list, placed on PMN pathways by enzyme name (computationally predicted pathway/genome database)

Steps:
[epoxysqualene biosynthesis]
1. 2 (2E,6E)-farnesyl diphosphate + NAD(P)H + H+ <=> squalene + 2 diphosphate + NAD(P)+ (EC 2.5.1.21; RXN-13162)
   enzyme: squalene synthase, encoded by DRNTG_22034
2. squalene + dioxygen + a reduced [NADPH-hemoprotein reductase] => (3S)-2,3-epoxy-2,3-dihydrosqualene + H2O + an oxidized [NADPH-hemoprotein reductase] (EC 1.14.14.17; SQUALENE-MONOOXYGENASE-RXN)
   enzyme: squalene,NADPH:oxygen oxidoreductase (2,3-epoxidizing), encoded by DRNTG_00977
3. (3S)-2,3-epoxy-2,3-dihydrosqualene => cycloartenol (EC 5.4.99.8; CYCLOARTENOL-SYNTHASE-RXN)
   enzyme: cycloartenol synthase, encoded by DRNTG_20409
4. S-adenosyl-L-methionine + cycloartenol => H+ + S-adenosyl-L-homocysteine + 24-methylenecycloartanol (EC 2.1.1.41; RXN-4021)
   no enzyme is linked to this step in the database
5. 24-methylenecycloartanol + NADH + dioxygen + H+ => 4α-hydroxymethyl,4β,14α-dimethyl-9β,19-cyclo-5α-ergost-24(24^1)-en-3β-ol + NAD+ + H2O (EC 1.14.13; RXN-11926)
   no enzyme is linked to this step in the database
6. 4α-hydroxymethyl,4β,14α-dimethyl-9β,19-cyclo-5α-ergost-24(24^1)-en-3β-ol + NADH + dioxygen + H+ => 4α-formyl,4β,14α-dimethyl-9β,19-cyclo-5α-ergost-24(24^1)-en-3β-ol + NAD+ + 2 H2O (EC 1.14.13; RXN-11925)
   no enzyme is linked to this step in the database
7. 4α-formyl,4β,14α-dimethyl-9β,19-cyclo-5α-ergost-24(24^1)-en-3β-ol + NADH + dioxygen => 4α-carboxy-4β,14α-dimethyl-9β,19-cyclo-5α-ergost-24(24^1)-en-3β-ol + NAD+ + H2O (EC 1.14.13; RXN-11927)
   no enzyme is linked to this step in the database
8. 4α-carboxy-4β,14α-dimethyl-9β,19-cyclo-5α-ergost-24(24^1)-en-3β-ol + NAD+ => cycloeucalenone + NADH + CO2 (EC 1.1.1.eh; RXN-11928)
   no enzyme is linked to this step in the database
9. cycloeucalenone + NADPH + H+ => cycloeucalenol + NADP+ (EC 1.1.1.270; RXN-11929)
   no enzyme is linked to this step in the database
10. cycloeucalenol => obtusifoliol (EC 5.5.1.9; CYCLOEUCALENOL-CYCLOISOMERASE-RXN)
   no enzyme is linked to this step in the database
11. obtusifoliol + 3 dioxygen + 3 reduced [NADPH-hemoprotein reductase] => 4α-methyl-5α-ergosta-8,14,24(28)-trien-3β-ol + formate + 4 H2O + 3 oxidized [NADPH-hemoprotein reductase] + H+ (EC 1.14.14.154; 1.14.13.70-RXN)
   no enzyme is linked to this step in the database
12. 4α-methyl-5α-ergosta-8,14,24(28)-trien-3β-ol + NADPH + H+ => 4α-methyl-5α-ergosta-8,24-dien-3β-ol + NADP+ (EC 1.3.1.70; RXN-4144)
   no enzyme is linked to this step in the database
13. 4α-methyl-5α-ergosta-8,24-dien-3β-ol => 24-methylenelophenol (EC 5.3.3.5; RXN-4161)
   no enzyme is linked to this step in the database
14. S-adenosyl-L-methionine + 24-methylenelophenol => H+ + 24-ethylidenelophenol + S-adenosyl-L-homocysteine (EC 2.1.1.143; 2.1.1.143-RXN)
   enzyme: sterol 24C methyltransferase, encoded by DRNTG_11454, DRNTG_11455, DRNTG_19228, DRNTG_19229, DRNTG_13957, DRNTG_29890, DRNTG_07484, DRNTG_08417
15. 24-ethylidenelophenol + NADH + dioxygen + H+ => 4α-hydroxymethyl-stigmasta-7,24(24^1)-dien-3β-ol + NAD+ + H2O (EC 1.14.13; RXN-11935)
   no enzyme is linked to this step in the database
16. 4α-hydroxymethyl-stigmasta-7,24(24^1)-dien-3β-ol + NADH + dioxygen + H+ => 4α-formyl-stigmasta-7,24(24^1)-dien-3β-ol + NAD+ + 2 H2O (EC 1.14.13; RXN-11936)
   no enzyme is linked to this step in the database
17. 4α-formyl-stigmasta-7,24(24^1)-dien-3β-ol + NADH + dioxygen => 4α-carboxy-stigmasta-7,24(24^1)-dien-3β-ol + NAD+ + H2O (EC 1.14.13; RXN-11937)
   no enzyme is linked to this step in the database
18. 4α-carboxy-stigmasta-7,24(24^1)-dien-3β-ol + NAD+ => avenastenone + NADH + CO2 (EC 1.1.1.eh; RXN-11938)
   no enzyme is linked to this step in the database
19. avenastenone + NADPH + H+ => avenasterol + NADP+ (EC 1.1.1.270; RXN-11939)
   no enzyme is linked to this step in the database
20. avenasterol + 2 ferrocytochrome b5 + dioxygen + 2 H+ => 5-dehydroavenasterol + 2 ferricytochrome b5 + 2 H2O (EC 1.14.19.20; RXN-4209)
   no enzyme is linked to this step in the database
21. 5-dehydroavenasterol + NADPH + H+ => isofucosterol + NADP+ (EC 1.3.1.21; RXN-4210)
   no enzyme is linked to this step in the database
22. isofucosterol => Δ24-25-sitosterol (RXN-4221)
   no enzyme is linked to this step in the database
23. Δ24-25-sitosterol + H+ + NADPH => sitosterol + NADP+ (RXN-4224)
   no enzyme is linked to this step in the database
24. sitosterol + a reduced [NADPH-hemoprotein reductase] + dioxygen => stigmasterol + an oxidized [NADPH-hemoprotein reductase] + 2 H2O (EC 1.14.19.41; RXN-4243)
   enzyme: C-22 sterol desaturase, encoded by DRNTG_27673
25. 24-methylenelophenol + dioxygen + NADH + H+ => 4α-hydroxymethyl-ergosta-7,24(24^1)-dien-3β-ol + NAD+ + H2O (EC 1.14.13; RXN-11930)
   no enzyme is linked to this step in the database
   follows step 13
26. 4α-hydroxymethyl-ergosta-7,24(24^1)-dien-3β-ol + dioxygen + NADH + H+ => 4α-formyl-ergosta-7,24(24^1)-dien-3β-ol + NAD+ + 2 H2O (EC 1.14.13; RXN-11931)
   no enzyme is linked to this step in the database
27. 4α-formyl-ergosta-7,24(24^1)-dien-3β-ol + dioxygen + NADH => 4α-carboxy-ergosta-7,24(24^1)-dien-3β-ol + NAD+ + H2O (EC 1.14.13; RXN-11932)
   no enzyme is linked to this step in the database
28. 4α-carboxy-ergosta-7,24(24^1)-dien-3β-ol + NAD+ => episterone + NADH + CO2 (EC 1.1.1.eh; RXN-11933)
   no enzyme is linked to this step in the database
29. episterone + NADPH + H+ => episterol + NADP+ (EC 1.1.1; RXN-11934)
   no enzyme is linked to this step in the database
30. episterol + dioxygen + 2 ferrocytochrome b5 + 2 H+ => ergosta-5,7,24(28)-trien-3β-ol + 2 H2O + 2 ferricytochrome b5 (EC 1.14.19.20; RXN3O-218)
   enzyme: epi-sterol-desaturase, encoded by DRNTG_33814, DRNTG_29176
31. ergosta-5,7,24(28)-trien-3β-ol + NADPH + H+ => 24-methylenecholesterol + NADP+ (EC 1.3.1.21; RXN-707)
   no enzyme is linked to this step in the database
32. 24-methylenecholesterol => 24-methyldesmosterol (RXN-4222)
   no enzyme is linked to this step in the database
33. 24-methyldesmosterol + a reduced two electron carrier => 24-epi-campesterol + an oxidized electron carrier (EC 1.3; RXN-8353)
   no enzyme is linked to this step in the database
34. 24-epi-campesterol + NADPH + H+ + dioxygen => brassicasterol + NADP+ + 2 H2O (EC 1.14.19.41; RXN-8352)
   no enzyme is linked to this step in the database
35. H+ + 24-methyldesmosterol + NADPH => campesterol + NADP+ (EC 1.3; RXN-708)
   no enzyme is linked to this step in the database
   follows step 32
36. campesterol + NADP+ => H+ + crinosterol + NADPH (EC 1.3.1; RXN-4242)
   no enzyme is linked to this step in the database

Genes (14): DRNTG_22034, DRNTG_00977, DRNTG_20409, DRNTG_11454, DRNTG_11455, DRNTG_19228, DRNTG_19229, DRNTG_13957, DRNTG_29890, DRNTG_07484, DRNTG_08417, DRNTG_27673, DRNTG_33814, DRNTG_29176

Identifier: PWY-2541
Pathway class: Triterpenoid Biosynthesis; Sterol Biosynthesis
Sub-pathways: epoxysqualene biosynthesis
Linked pathways: (2E,6E)-farnesyl diphosphate -> trans, trans-farnesyl diphosphate biosynthesis; campesterol -> brassinosteroid biosynthesis II -> brassinosteroid biosynthesis I
Evidence in the reference record: experimental
References: PMID 15377227, 9927639, 15078327, 10356290, 12215500, 11319028, 12100483

Summary (from the reference record of this pathway):
General Background Sterols are isoprenoid-derived molecules that have essential functions in eukaryotes in general, and in higher plants in particular. In vertebrates cholesterol is by far the major sterol, whereas a mixture of various sterols is present in higher plants: sitosterol (usually predominant), stigmasterol, campesterol, isofucosterol, brassicasterol and cholesterol. Sterols are present in three forms: free sterols (the major form with a free 3β-hydroxyl), steryl esters and steryl glucosides. Free sterols are integral components of the membrane lipid bilayer and thus interact with some molecular species of phosphoglycero(sphingo) lipids. The extent of this interaction plays a functional role in the regulation of membrane fluidity and permeability. Sterols have also been shown to play important roles in embryonic development of vertebrates and the formation of membrane microdomains (rafts), which may constitute signaling centers for multiple pathways [PMID 11278759]. Finally, sterols are precursors of compounds with a high physiological activity such as brassinosteroids, an important class of plant hormones involved in growth and development [PMID 8602526], ecdysteroids in invertebrates [PMID 7791536] and plants, and antheridiol and oogoniols, sexual pheromones of aquatic fungi belonging to the saprolegniale class [PMID 1913877]. In plants: The sterol biosynthesis pathway is essentially linear until reaching 24-methylene lophenol, with a bifurcation downstream of this compound that results in two main pathways leading to 24-methyl- and 24-ethyl-sterols. The simplicity of this pathway is essentially due to i) the relatively high substrate specificity of most enzymes from the postsqualene segment of the biosynthetic chain and ii) to the channeling of substrates/products through microdomains of the endoplasmic reticulum [PMID 15377227]. A number of minor sterols have been detected suggesting that in addition to the main sterol biosynthesis pathway depicted here a number of side pathways exist. Those compounds remain largely undetected until sterol biosynthesis inhibitors are used or genes encoding various enzymes of the biosynthesis pathways are mutated. Our knowledge of the sterol biosynthesis pathway in plants results largely from the study of Arabidopsis thaliana mutants and through detecting the accumulated intermediates and/or functional complementation of the mutant phenotypes with wild type genes. Key Notes on the Enzymes: i) Of the many enzymes involved in the sterol biosynthesis pathway, very few have been purified to homogeneity. Nonetheless many genes encoding those proteins have been cloned in Arabidopsis and have been expressed in heterologous systems where the substrate specificity of the corresponding enzymes has been assessed (see individual comments on particular enzymes). ii) One of the major rate-limiting steps of this pathway is the C-24 methylation of cycloartenol catalyzed by sterol methyltransferases 1 (SMT1). iii) The obtusifoliol 14α-demethylase OBT14DM (CYP51) from Zea mays (corn) has been described as a major potential herbicide target.
